A KEGG organism pathway
Organism: Gryllotalpicola protaetiae (Prokaryotes > Bacteria > Actinomycetota > Gryllotalpicola)
The steps and any description are KEGG's general ones. This genome's genes are matched to them by orthology.
Only part of this genome's gene assignments is listed here.

Genes
D7I44_04735: beta-N-acetylhexosaminidase [K12373; EC 3.2.1.52]

This pathway is Other glycan degradation - Gryllotalpicola protaetiae.
KEGG pathway gry00511
Class: Metabolism > Glycan biosynthesis and metabolism
